# Starch and sucrose metabolism - Trichoplax adhaerens (placozoan)
KEGG pathway tad00500
Organism: Trichoplax adhaerens (placozoan) (Eukaryotes > Animals > other Eumetazoa > Placozoans)
Derived from the reference map by orthology, which does not show that the pathway is active here.
Class: Metabolism > Carbohydrate metabolism

[Glycogen biosynthesis, glucose-1P => glycogen/starch (module M00854, complete in this genome)]
1) D-Glucose 1-phosphate => UDP-glucose. UTP + D-Glucose 1-phosphate <=> Diphosphate + UDP-glucose (R00289, EC 2.7.7.9). Catalysed by UTP--glucose-1-phosphate uridylyltransferase: TRIADDRAFT_32175.
2) UDP-glucose => Amylose. UDP-glucose + Amylose <=> UDP + Amylose (R00292, EC 2.4.1.11). Catalysed by glycogen synthase: TRIADDRAFT_20144; glycogenin: TRIADDRAFT_30669, TRIADDRAFT_53929.
3) From the substrate of step 1: D-Glucose 1-phosphate => ADP-glucose. Reaction R00948. No gene is listed for this step.
4) ADP-glucose => Amylose. Reaction R02421. No gene is listed for this step.
5) Amylose <=> Starch (R02110, EC 2.4.1.18). Catalysed by 1,4-alpha-glucan branching enzyme: TRIADDRAFT_49690.

[Glycogen degradation, glycogen => glucose-6P (module M00855, partly present)]
1) Starch => D-Glucose 1-phosphate. Starch + Orthophosphate <=> Amylose + D-Glucose 1-phosphate (R02111, EC 2.4.1.1). Catalysed by glycogen phosphorylase: TRIADDRAFT_30133.
2) D-Glucose 1-phosphate <=> D-Glucose 6-phosphate (R08639, EC 5.4.2.2). Catalysed by phosphoglucomutase: TRIADDRAFT_29275.

[Further reactions]
* Starch => Maltodextrin. Starch + n H2O <=> (n+1) Maltodextrin (R11261, EC 3.2.1.68). Catalysed by isoamylase: TRIADDRAFT_62927.
* D-Glucose => D-Glucose 6-phosphate. ATP + D-Glucose <=> ADP + D-Glucose 6-phosphate (R00299, EC 2.7.1.1). Catalysed by hexokinase: TRIADDRAFT_50939.
* alpha,alpha-Trehalose => D-Glucose. alpha,alpha-Trehalose + H2O <=> 2 D-Glucose (R00010, EC 3.2.1.28). Catalysed by alpha,alpha-trehalase: TRIADDRAFT_64009.
* D-Glucose 6-phosphate <=> D-Fructose 6-phosphate (R00771, EC 5.3.1.9). Catalysed by glucose-6-phosphate isomerase: TRIADDRAFT_19465.
* Starch => D-Glucose. Starch + H2O <=> D-Glucose + Starch (R01790, EC 3.2.1.3). Catalysed by maltase-glucoamylase: TRIADDRAFT_37758.
* Starch <=> Dextrin + Maltose (R02112, EC 3.2.1.1). Catalysed by alpha-amylase: TRIADDRAFT_58902.
* Maltose => D-Glucose. Maltose + H2O <=> 2 D-Glucose (R00028, EC 3.2.1.20). Catalysed by alpha-glucosidase: TRIADDRAFT_21692, TRIADDRAFT_26932; maltase-glucoamylase: TRIADDRAFT_37758; lysosomal alpha-glucosidase: TRIADDRAFT_10696, TRIADDRAFT_56702.
* Dextrin => D-Glucose. Dextrin + H2O <=> D-Glucose + Dextrin (R01791, EC 3.2.1.10, 3.2.1.3). Catalysed by sucrase-isomaltase: TRIADDRAFT_25103; maltase-glucoamylase: TRIADDRAFT_37758.
* Maltodextrin => Maltose. Maltodextrin + H2O <=> Maltose (R11262, EC 3.2.1.1). Catalysed by alpha-amylase: TRIADDRAFT_58902.
* UDP-glucose => D-Glucose 1-phosphate. UDP-glucose + H2O <=> UMP + D-Glucose 1-phosphate (R00287, EC 3.6.1.9). Catalysed by ectonucleotide pyrophosphatase/phosphodiesterase family member 1/3: TRIADDRAFT_58865, TRIADDRAFT_58867, TRIADDRAFT_58868, TRIADDRAFT_64138.
* Sucrose => D-Glucose + D-Fructose. Sucrose + H2O <=> D-Fructose + D-Glucose (R00801, EC 3.2.1.10, 3.2.1.20, 3.2.1.48). Catalysed by alpha-glucosidase: TRIADDRAFT_21692, TRIADDRAFT_26932; sucrase-isomaltase: TRIADDRAFT_25103; maltase-glucoamylase: TRIADDRAFT_37758; lysosomal alpha-glucosidase: TRIADDRAFT_10696, TRIADDRAFT_56702.
* D-Fructose => D-Fructose 6-phosphate. ATP + D-Fructose <=> ADP + D-Fructose 6-phosphate (R00760, EC 2.7.1.1). Catalysed by hexokinase: TRIADDRAFT_50939.
* Isomaltose => D-Glucose. Isomaltose + H2O <=> alpha-D-Glucose + D-Glucose (R01718, EC 3.2.1.10). Catalysed by sucrase-isomaltase: TRIADDRAFT_25103.

[Other genes on the map]
* TRIADDRAFT_26086: hypothetical protein [K15779; EC 5.4.2.2, 5.4.2.7]

[Modules complete in this genome]
* Glycogen biosynthesis, glucose-1P => glycogen/starch (M00854)
